Lipoprotein biosynthesis (diacylglyceryl transfer) in Adlercreutzia muris

Class: Protein modification. Proteins placed by automatic annotation (unreviewed entries).

Member: phosphatidylglycerol--prolipoprotein diacylglyceryl transferase (EC 2.5.1.145). Genes: lgt (F8D48_07005, A0A7C8FWH0)
  L-cysteinyl-[prolipoprotein] + a 1,2-diacyl-sn-glycero-3-phospho-(1'-sn-glycerol) = an S-1,2-diacyl-sn-glyceryl-L-cysteinyl-[prolipoprotein] + sn-glycerol 1-phosphate + H(+) [RHEA:56712]
